# Protein translocation > chloroplast > thylakoid membrane Tat translocation system

Organism: Manihot esculenta
Source: MapMan bin assignment (MapMan store resource 540)

Protein translocation > chloroplast > thylakoid membrane Tat translocation system > dual-targeted component TatA (2):
LOC110620241, LOC110621990

Protein translocation > chloroplast > thylakoid membrane Tat translocation system > component cpTatB (2):
- LOC110618263 (sec-independent protein translocase protein TATB, chloroplastic)
- LOC110599887 (sec-independent protein translocase protein TATB, chloroplastic)

Protein translocation > chloroplast > thylakoid membrane Tat translocation system > component cpTatC (2):
- LOC110616508 (sec-independent protein translocase protein TATC, chloroplastic)
- LOC110600023 (sec-independent protein translocase protein TATC, chloroplastic)

Identifier: 23.1.6
Parent bin: Protein translocation > chloroplast
Child terms with annotated genes: Protein translocation > chloroplast > thylakoid membrane Tat translocation system > dual-targeted component TatA (2); Protein translocation > chloroplast > thylakoid membrane Tat translocation system > component cpTatB (2); Protein translocation > chloroplast > thylakoid membrane Tat translocation system > component cpTatC (2)
